A KEGG organism pathway
Organism: Shewanella sedimentimangrovi (Prokaryotes > Bacteria > other Gammaproteobacteria > Shewanella)
Genes are placed on KEGG's reference pathway by orthology. The organism may not use every step.

Reaction sequence 1:
(1) Acetyl-CoA + Oxaloacetate <=> Citrate. Citrate + CoA <=> Acetyl-CoA + H2O + Oxaloacetate (R00351, EC 2.3.3.1). Catalysed by citrate synthase: JYB85_07155.
(2) Citrate <=> Isocitrate. Citrate <=> cis-Aconitate + H2O (R01325, EC 4.2.1.3). Catalysed by aconitate hydratase 2 / 2-methylisocitrate dehydratase: acnB (JYB85_16820). Then: Isocitrate <=> cis-Aconitate + H2O (R01900, EC 4.2.1.3). Catalysed by aconitate hydratase 2 / 2-methylisocitrate dehydratase: acnB. Alternatively: Citrate <=> Isocitrate (R01324, EC 4.2.1.3). Catalysed by aconitate hydratase 2 / 2-methylisocitrate dehydratase: acnB.
(3) Isocitrate => 2-Oxoglutarate. Isocitrate + NADP+ <=> Oxalosuccinate + NADPH + H+ (R01899, EC 1.1.1.42). Catalysed by isocitrate dehydrogenase: JYB85_10205. Then: Oxalosuccinate <=> 2-Oxoglutarate + CO2 (R00268, EC 1.1.1.42). Catalysed by isocitrate dehydrogenase: JYB85_10205. Alternatively: Isocitrate + NADP+ <=> 2-Oxoglutarate + CO2 + NADPH + H+ (R00267, EC 1.1.1.42). Catalysed by isocitrate dehydrogenase: JYB85_10205. Alternatively: Isocitrate + NAD+ <=> 2-Oxoglutarate + CO2 + NADH + H+ (R00709, EC 1.1.1.41). Catalysed by isocitrate dehydrogenase (NAD+): JYB85_05280.
(4) 2-Oxoglutarate + Enzyme N6-(lipoyl)lysine => [Dihydrolipoyllysine-residue succinyltransferase] S-succinyldihydrolipoyllysine. 2-Oxoglutarate + Thiamin diphosphate <=> 3-Carboxy-1-hydroxypropyl-ThPP + CO2 (R00621, EC 1.2.4.2). Catalysed by 2-oxoglutarate dehydrogenase E1 component: sucA (JYB85_07180). Then: 3-Carboxy-1-hydroxypropyl-ThPP + Enzyme N6-(lipoyl)lysine <=> [Dihydrolipoyllysine-residue succinyltransferase] S-succinyldihydrolipoyllysine + Thiamin diphosphate (R03316, EC 1.2.4.2). Catalysed by 2-oxoglutarate dehydrogenase E1 component: sucA. Alternatively: 2-Oxoglutarate + Enzyme N6-(lipoyl)lysine <=> [Dihydrolipoyllysine-residue succinyltransferase] S-succinyldihydrolipoyllysine + CO2 (R01700, EC 1.2.4.2). Catalysed by 2-oxoglutarate dehydrogenase E1 component: sucA.
(5) [Dihydrolipoyllysine-residue succinyltransferase] S-succinyldihydrolipoyllysine <=> Succinyl-CoA + Enzyme N6-(dihydrolipoyl)lysine. Succinyl-CoA + Enzyme N6-(dihydrolipoyl)lysine <=> CoA + [Dihydrolipoyllysine-residue succinyltransferase] S-succinyldihydrolipoyllysine (R02570, EC 2.3.1.61). Catalysed by 2-oxoglutarate dehydrogenase E2 component (dihydrolipoamide succinyltransferase): odhB (JYB85_07185).
(6) Enzyme N6-(dihydrolipoyl)lysine <=> Enzyme N6-(lipoyl)lysine. Enzyme N6-(dihydrolipoyl)lysine + NAD+ <=> Enzyme N6-(lipoyl)lysine + NADH + H+ (R07618, EC 1.8.1.4). Catalysed by dihydrolipoyl dehydrogenase: lpdA (JYB85_16845).
- Alternative to steps 4-5: 2-Oxoglutarate <=> Succinyl-CoA. 2 Reduced ferredoxin + Succinyl-CoA + CO2 + 2 H+ <=> 2 Oxidized ferredoxin + 2-Oxoglutarate + CoA (R01197, EC 1.2.7.11, 1.2.7.3). Catalysed by 2-oxoglutarate/2-oxoacid ferredoxin oxidoreductase subunit alpha: JYB85_15830; 2-oxoglutarate/2-oxoacid ferredoxin oxidoreductase subunit beta: JYB85_15825.
(7) Succinyl-CoA <=> Succinate. ATP + Succinate + CoA <=> ADP + Orthophosphate + Succinyl-CoA (R00405, EC 6.2.1.5). Catalysed by succinyl-CoA synthetase alpha subunit: sucD (JYB85_07195); succinyl-CoA synthetase beta subunit: sucC (JYB85_07190).
(8) Succinate <=> Fumarate. Quinone + Succinate <=> Hydroquinone + Fumarate (R02164, EC 1.3.5.1). Catalysed by succinate dehydrogenase flavoprotein subunit: JYB85_01965; succinate dehydrogenase flavoprotein subunit: sdhA (JYB85_07170); succinate dehydrogenase iron-sulfur subunit: JYB85_07175; succinate dehydrogenase cytochrome b subunit: sdhC (JYB85_07160); succinate dehydrogenase membrane anchor subunit: sdhD (JYB85_07165); succinate dehydrogenase iron-sulfur subunit: JYB85_01970; succinate dehydrogenase subunit C: JYB85_01960.
(9) Fumarate <=> (S)-Malate. (S)-Malate <=> Fumarate + H2O (R01082, EC 4.2.1.2). Catalysed by fumarate hydratase, class I: JYB85_09450; fumarate hydratase, class II: JYB85_03895.
(10) (S)-Malate <=> Oxaloacetate. (S)-Malate + NAD+ <=> Oxaloacetate + NADH + H+ (R00342, EC 1.1.1.37). Catalysed by malate dehydrogenase: mdh (JYB85_15025).

Reaction sequence 2:
(1) Pyruvate + Thiamin diphosphate => 2-(alpha-Hydroxyethyl)thiamine diphosphate. Pyruvate + Thiamin diphosphate <=> 2-(alpha-Hydroxyethyl)thiamine diphosphate + CO2 (R00014, EC 1.2.4.1). Catalysed by pyruvate dehydrogenase E1 component: aceE (JYB85_16855).
(2) 2-(alpha-Hydroxyethyl)thiamine diphosphate + Enzyme N6-(lipoyl)lysine <=> [Dihydrolipoyllysine-residue acetyltransferase] S-acetyldihydrolipoyllysine + Thiamin diphosphate (R03270, EC 1.2.4.1). Catalysed by pyruvate dehydrogenase E1 component: aceE.
(3) [Dihydrolipoyllysine-residue acetyltransferase] S-acetyldihydrolipoyllysine <=> Acetyl-CoA + Enzyme N6-(dihydrolipoyl)lysine. Acetyl-CoA + Enzyme N6-(dihydrolipoyl)lysine <=> CoA + [Dihydrolipoyllysine-residue acetyltransferase] S-acetyldihydrolipoyllysine (R02569, EC 2.3.1.12). Catalysed by pyruvate dehydrogenase E2 component (dihydrolipoyllysine-residue acetyltransferase): aceF (JYB85_16850).
- Alternative to steps 1-3: Pyruvate => Acetyl-CoA. Pyruvate + CoA + NAD+ <=> Acetyl-CoA + CO2 + NADH + H+ (R00209, EC 1.2.1.104). Catalysed by pyruvate dehydrogenase E1 component: aceE; dihydrolipoyl dehydrogenase: lpdA; pyruvate dehydrogenase E2 component (dihydrolipoyllysine-residue acetyltransferase): aceF. Alternatively: 2 Reduced ferredoxin + Acetyl-CoA + CO2 + 2 H+ <=> 2 Oxidized ferredoxin + Pyruvate + CoA (R01196, EC 1.2.7.11). Catalysed by 2-oxoglutarate/2-oxoacid ferredoxin oxidoreductase subunit alpha: JYB85_15830; 2-oxoglutarate/2-oxoacid ferredoxin oxidoreductase subunit beta: JYB85_15825.
(4) Enzyme N6-(dihydrolipoyl)lysine <=> Enzyme N6-(lipoyl)lysine. Reaction R07618 (lpdA), as in step 6 of reaction sequence 1.

Further reactions:
- Oxaloacetate => Phosphoenolpyruvate. ATP + Oxaloacetate <=> ADP + Phosphoenolpyruvate + CO2 (R00341, EC 4.1.1.49). Catalysed by phosphoenolpyruvate carboxykinase (ATP): JYB85_00790.

Compounds on the reference map, across all species:
Pyruvate; Acetyl-CoA; 2-Oxoglutarate; Oxaloacetate; Succinate; Thiamin diphosphate; Phosphoenolpyruvate; Succinyl-CoA; Fumarate; (S)-Malate; Citrate; Isocitrate; cis-Aconitate; 2-(alpha-Hydroxyethyl)thiamine diphosphate; Oxalosuccinate; 3-Carboxy-1-hydroxypropyl-ThPP; Enzyme N6-(lipoyl)lysine; Enzyme N6-(dihydrolipoyl)lysine; [Dihydrolipoyllysine-residue succinyltransferase] S-succinyldihydrolipoyllysine; [Dihydrolipoyllysine-residue acetyltransferase] S-acetyldihydrolipoyllysine

This pathway is Citrate cycle (TCA cycle) - Shewanella sedimentimangrovi.
KEGG pathway ssem00020
Class: Metabolism > Carbohydrate metabolism

The citrate cycle (TCA cycle, Krebs cycle) is an important aerobic pathway for the final steps of the oxidation of carbohydrates and fatty acids. The cycle starts with acetyl-CoA, the activated form of acetate, derived from glycolysis and pyruvate oxidation for carbohydrates and from beta oxidation of fatty acids. The two-carbon acetyl group in acetyl-CoA is transferred to the four-carbon compound of oxaloacetate to form the six-carbon compound of citrate. In a series of reactions two carbons in citrate are oxidized to CO2 and the reaction pathway supplies NADH for use in the oxidative phosphorylation and other metabolic processes. The pathway also supplies important precursor metabolites including 2-oxoglutarate. At the end of the cycle the remaining four-carbon part is transformed back to oxaloacetate. According to the genome sequence data, many organisms seem to lack genes for the full cycle, but contain genes for specific segments.

Modules complete in this genome:
- Citrate cycle, first carbon oxidation, oxaloacetate => 2-oxoglutarate (M00010)
- Citrate cycle, second carbon oxidation, 2-oxoglutarate => oxaloacetate (M00011)
- Gluconeogenesis, oxaloacetate => fructose-6P (M00003)
- Citrate cycle (TCA cycle, Krebs cycle) (M00009)
- Pyruvate oxidation, pyruvate => acetyl-CoA (M00307)
- Methylcitrate cycle (M00982)

Related pathways:
- Glycolysis / Gluconeogenesis; Ascorbate and aldarate metabolism; Fatty acid biosynthesis; Fatty acid degradation; Oxidative phosphorylation; Arginine biosynthesis; Alanine, aspartate and glutamate metabolism; Valine, leucine and isoleucine degradation; Tyrosine metabolism; D-Amino acid metabolism; Glyoxylate and dicarboxylate metabolism
